MapMan bin: Cellular respiration > tricarboxylic acid cycle > succinate dehydrogenase complex > components > membrane-anchor component SDH3
Species: Hordeum vulgare
Database: MapMan bin assignment (PLAZA 5.0)
Identifier: 2.3.6.1.3
Parent bin: Cellular respiration > tricarboxylic acid cycle > succinate dehydrogenase complex > components

Genes assigned to this bin (2):
- Horvu_MOREX_2H01G304300
- Horvu_MOREX_2H01G783500
